Protein homeostasis > ubiquitin-proteasome system > ubiquitin-fold protein conjugation > Cullin-based ubiquitylation complexes > CUL3-BTB E3 ubiquitin ligase complexes > BTB/POZ substrate adaptor activities > substrate adaptor (NCL/NCH)
Solanum lycopersicum, MapMan bin assignment (MapMan store resource 539)

Identifier: 19.2.2.8.2.2.9
Parent bin: Protein homeostasis > ubiquitin-proteasome system > ubiquitin-fold protein conjugation > Cullin-based ubiquitylation complexes > CUL3-BTB E3 ubiquitin ligase complexes > BTB/POZ substrate adaptor activities

Genes assigned to this bin (2):
- LOC101257821 (putative NPH3/RPT2-like1)
- LOC101245520 (phototropic-responsive NPH3 family protein)
